Valine, leucine and isoleucine biosynthesis - Endosymbiont 'TC1' of Trimyema compressum
KEGG pathway ett00290
Organism: Endosymbiont 'TC1' of Trimyema compressum (Prokaryotes > Bacteria > other Bacillota > unclassified Bacillota)
Genes are placed on KEGG's reference pathway by orthology. The organism may not use every step.
Only part of this genome's gene assignments is listed here.
Class: Metabolism > Amino acid metabolism

Reactions:
  3-Methyl-2-oxobutanoic acid => L-Valine. L-Valine + 2-Oxoglutarate <=> 3-Methyl-2-oxobutanoic acid + L-Glutamate (R01214, EC 2.6.1.42). Catalysed by branched-chain amino acid aminotransferase: AZF37_02630.
  (S)-3-Methyl-2-oxopentanoic acid => L-Isoleucine. L-Isoleucine + 2-Oxoglutarate <=> (S)-3-Methyl-2-oxopentanoic acid + L-Glutamate (R02199, EC 2.6.1.42). Catalysed by branched-chain amino acid aminotransferase: AZF37_02630.
  3-Methyl-2-oxobutanoic acid + Acetyl-CoA => alpha-Isopropylmalate. alpha-Isopropylmalate + CoA <=> Acetyl-CoA + 3-Methyl-2-oxobutanoic acid + H2O (R01213, EC 2.3.3.13). Catalysed by 2-isopropylmalate synthase: AZF37_04895.
  L-Leucine <=> 4-Methyl-2-oxopentanoate. L-Leucine + 2-Oxoglutarate <=> 4-Methyl-2-oxopentanoate + L-Glutamate (R01090, EC 2.6.1.42). Catalysed by branched-chain amino acid aminotransferase: AZF37_02630.
